A KEGG organism pathway
Organism: Bacillus aerophilus (Prokaryotes > Bacteria > Bacilli > Bacillus)
Derived from the reference map by orthology, which does not show that the pathway is active here.

## Reactions
  Benzoyl phosphate => Benzoate. Benzoyl phosphate + H2O <=> Benzoate + Orthophosphate (R01421, EC 3.6.1.7). Catalysed by acylphosphatase: BAE_11310.
  Parathion => Paraoxon. Parathion + [Reduced NADPH---hemoprotein reductase] + Oxygen <=> Paraoxon + [Oxidized NADPH---hemoprotein reductase] + Sulfur + H2O (R05259, EC 1.14.14.1). Catalysed by cytochrome P450 / NADPH-cytochrome P450 reductase: BAE_16285.
  Benzamide => Benzoate. Benzamide + H2O <=> Benzoate + Ammonia (R05590, EC 3.5.1.4). Catalysed by amidase: BAE_09060.
  3-Hydroxy-5-oxohexanoate => 3-Hydroxy-5-oxohexanoyl-CoA. 3-Hydroxy-5-oxohexanoate + Acetyl-CoA <=> 3-Hydroxy-5-oxohexanoyl-CoA + Acetate (R07832, EC 2.8.3.8). Catalysed by acetate CoA/acetoacetate CoA-transferase alpha subunit: BAE_10895; acetate CoA/acetoacetate CoA-transferase beta subunit: BAE_10900.

This pathway is Aminobenzoate degradation - Bacillus aerophilus.
KEGG pathway baer00627
Class: Metabolism > Xenobiotics biodegradation and metabolism
